One subsystem of EMBL GEMs Wigglesworthia glossinidia endosymbiont of Glossina brevipalpis, a genome-scale metabolic model of Wigglesworthia glossinidia endosymbiont of Glossina brevipalpis: 20 reactions and 11 genes.
The model file names no subsystems; reactions are grouped by the subsystem or pathway that their identifiers have in BiGG, VMH, KEGG or MetaCyc, so a group may be only a fragment of its pathway.

- D-Arabinose 5-phosphate + H2O + Phosphoenolpyruvate -> 3-Deoxy-D-manno-octulosonate 8-phosphate + Phosphate in the cytosol. 3-deoxy -D-manno-octulosonic -acid 8-phosphate synthase (EC 2.5.1.55), encoded by WP_011070147.1.
- H2O + 3-Deoxy-D-manno-octulosonate 8-phosphate -> 3-Deoxy-D-manno-2-octulosonate + Phosphate in the cytosol. 3-deoxy-manno-octulosonate-8-phosphatase (EC 3.1.3.45), no gene assigned.
- CTP + 3-Deoxy-D-manno-2-octulosonate -> CMP-3-deoxy-D-manno-octulosonate + Diphosphate in the cytosol. 3-deoxy-manno-octulosonate cytidylyltransferase (EC 2.7.7.38), encoded by WP_011070055.1.
- CMP-3-deoxy-D-manno-octulosonate + 2,3,2'3'-Tetrakis(beta-hydroxymyristoyl)-D-glucosaminyl-1,6-beta-D-glucosamine 1,4'-bisphosphate -> CMP + H+ + KDO-lipid IV(A) in the cytosol. 3-deoxy-D-manno-octulosonic acid transferase (EC 2.4.99.12), encoded by WP_011070094.1.
- CMP-3-deoxy-D-manno-octulosonate + KDO-lipid IV(A) -> CMP + H+ + KDO(2)-lipid IV(A) in the cytosol. 3-deoxy-D-manno-octulosonic acid transferase (EC 2.4.99.13), encoded by WP_011070094.1.
- Dodecanoyl-ACP (n-C12:0ACP) + KDO(2)-lipid IV(A) -> Acyl carrier protein + KDO(2)-lipid IV(A) with laurate in the cytosol. Endotoxin Synthesis (lauroyl transferase) (EC 2.3.1.241), no gene assigned.
- (R)-3-Hydroxytetradecanoyl-[acyl-carrier protein] + UDP-N-acetyl-D-glucosamine <-> Acyl carrier protein + UDP-3-O-(3-hydroxytetradecanoyl)-N-acetylglucosamine in the cytosol. UDP-N-acetylglucosamine acyltransferase (EC 2.3.1.129), encoded by WP_041943690.1 or (WP_011069896.1 and WP_041943690.1).
- H2O + UDP-3-O-(3-hydroxytetradecanoyl)-N-acetylglucosamine -> Acetate + UDP-3-O-(3-hydroxytetradecanoyl)-D-glucosamine in the cytosol. UDP-3-O-acetylglucosamine deacetylase (EC 3.5.1.108), encoded by WP_011070005.1.
- (R)-3-Hydroxytetradecanoyl-[acyl-carrier protein] + UDP-3-O-(3-hydroxytetradecanoyl)-D-glucosamine -> Acyl carrier protein + H+ + UDP-2,3-bis(3-hydroxytetradecanoyl)glucosamine in the cytosol. UDP-3-O-(3-hydroxymyristoyl)glucosamine acyltransferase (EC 2.3.1.191), encoded by WP_011070186.1.
- 2,3-Bis(3-hydroxytetradecanoyl)-beta-D-glucosaminyl 1-phosphate + UDP-2,3-bis(3-hydroxytetradecanoyl)glucosamine -> H+ + Lipid A Disaccharide + UDP in the cytosol. Lipid A disaccaride synthase (EC 2.4.1.182), encoded by WP_011070184.1.
- ATP + Lipid A Disaccharide -> ADP + H+ + 2,3,2'3'-Tetrakis(beta-hydroxymyristoyl)-D-glucosaminyl-1,6-beta-D-glucosamine 1,4'-bisphosphate in the cytosol. Tetraacyldisaccharide 4'kinase (EC 2.7.1.130), encoded by WP_011070057.1.
- H2O + UDP-2,3-bis(3-hydroxytetradecanoyl)glucosamine -> 2 H+ + 2,3-Bis(3-hydroxytetradecanoyl)-beta-D-glucosaminyl 1-phosphate + UMP in the cytosol. UDP-sugar hydrolase (EC 3.6.1.54), encoded by WP_011070048.1.
- KDO(2)-lipid IV(A) with laurate + Myristoyl-ACP (n-C14:0ACP) -> Acyl carrier protein + KDO(2)-lipid (A) in the cytosol. Endotoxin Synthesis (myristoyl transferase) (EC 2.3.1.243), no gene assigned.
- ATP [cytosol] + H2O [cytosol] + KDO(2)-lipid (A) [cytosol] -> ADP [cytosol] + H+ [cytosol] + Phosphate [cytosol] + KDO(2)-lipid (A) [periplasm]. Lipid A transport via ABC system (periplasm), encoded by WP_011070058.1.
- KDO(2)-lipid (A) + Phosphatidylethanolamine (dihexadec-9enoyl, n-C16:1) -> 1,2-Diacyl-sn-glycerol (dihexadec-9-enoyl, n-C16:1) + Phosphoethanolamine KDO(2)-lipid (A) in the periplasm. Phosphoethanolamine transferase (c-C16:1), no gene assigned.
- Phosphoethanolamine KDO(2)-lipid (A) [periplasm] -> Phosphoethanolamine KDO(2)-lipid (A) [extracellular space]. Phosphoethanolamine lipid A transport via vector (periplasm to extracellular), no gene assigned.
- Cis-hexadec-9-enoyl-[acyl-carrier protein] (n-C16:1) + KDO(2)-lipid IV(A) -> Acyl carrier protein + KDO(2)-lipid IV(A) with palmitoleoyl in the cytosol. Endotoxin Synthesis (palmitoleoyl ACP), no gene assigned.
- KDO(2)-lipid IV(A) with palmitoleoyl + Myristoyl-ACP (n-C14:0ACP) -> Acyl carrier protein + Cold adapted KDO(2)-lipid (A) in the cytosol. Endotoxin Synthesis (myristoyl transferase), no gene assigned.
- ATP [cytosol] + H2O [cytosol] + Cold adapted KDO(2)-lipid (A) [cytosol] -> ADP [cytosol] + H+ [cytosol] + Phosphate [cytosol] + Cold adapted KDO(2)-lipid (A) [periplasm]. Lipid (cold) A transport via ABC system (periplasm), encoded by WP_011070058.1.
- Cold adapted KDO(2)-lipid (A) [periplasm] -> Cold adapted KDO(2)-lipid (A) [extracellular space]. Cold lipid A transport via vector (periplasm to extracellular), no gene assigned.

Genes: WP_011070055.1, WP_011070147.1, WP_011070058.1, WP_011070184.1, WP_011070094.1, WP_011070057.1, WP_011070186.1, WP_041943690.1, WP_011069896.1, WP_011070005.1, WP_011070048.1

Subsystem: Lipopolysaccharide Biosynthesis / Recycling